Organism: Glycine soja
Source: PlantRegMap (part 1 of 5)
Method: promoter scan with the factor's binding motif, no further support

Genes with the motif in their promoter (8424):
glysoja_040884 glysoja_022757 glysoja_037405 glysoja_021122 glysoja_045381 glysoja_032074 glysoja_044666 glysoja_008549 glysoja_039483 glysoja_002693 glysoja_004472 glysoja_048215 glysoja_027469 glysoja_026344 glysoja_020862 glysoja_010440 glysoja_001220 glysoja_033570 glysoja_011074 glysoja_017542 glysoja_000016 glysoja_042354 glysoja_017120 glysoja_043800 glysoja_035199
glysoja_027094 glysoja_020772 glysoja_038074 glysoja_011532 glysoja_019779 glysoja_033023 glysoja_028798 glysoja_025172 glysoja_036797 glysoja_002546 glysoja_004915 glysoja_028349 glysoja_022899 glysoja_028430 glysoja_015998 glysoja_012100 glysoja_025212 glysoja_022531 glysoja_014610 glysoja_042864 glysoja_036371 glysoja_018426 glysoja_036664 glysoja_016039 glysoja_028286
glysoja_004090 glysoja_040143 glysoja_036567 glysoja_031872 glysoja_001472 glysoja_021981 glysoja_021264 glysoja_021130 glysoja_033272 glysoja_026396 glysoja_050260 glysoja_027210 glysoja_009848 glysoja_009068 glysoja_030825 glysoja_033657 glysoja_043821 glysoja_005136 glysoja_043148 glysoja_009340 glysoja_008994 glysoja_043443 glysoja_011133 glysoja_048125 glysoja_044010
glysoja_032431 glysoja_021759 glysoja_042942 glysoja_003840 glysoja_003257 glysoja_033770 glysoja_002553 glysoja_009117 glysoja_014513 glysoja_004464 glysoja_022606 glysoja_032015 glysoja_019310 glysoja_018501 glysoja_047189 glysoja_005840 glysoja_030426 glysoja_049030 glysoja_023630 glysoja_025125 glysoja_035741 glysoja_021077 glysoja_031519 glysoja_048210 glysoja_027933
glysoja_000208 glysoja_038215 glysoja_015860 glysoja_038109 glysoja_033814 glysoja_027983 glysoja_004361 glysoja_015161 glysoja_004651 glysoja_004827 glysoja_009150 glysoja_038971 glysoja_037582 glysoja_022662 glysoja_045222 glysoja_037932 glysoja_016075 glysoja_041040 glysoja_034891 glysoja_039930 glysoja_003864 glysoja_044362 glysoja_037459 glysoja_043771 glysoja_026640
glysoja_006711 glysoja_001671 glysoja_005019 glysoja_011008 glysoja_027018 glysoja_025541 glysoja_040581 glysoja_042068 glysoja_013074 glysoja_025268 glysoja_043920 glysoja_005718 glysoja_021686 glysoja_014342 glysoja_015062 glysoja_014229 glysoja_048538 glysoja_022752 glysoja_024873 glysoja_011229 glysoja_012924 glysoja_028227 glysoja_034070 glysoja_038569 glysoja_027379
glysoja_014698 glysoja_019453 glysoja_019464 glysoja_030151 glysoja_044112 glysoja_046624 glysoja_005055 glysoja_014146 glysoja_002751 glysoja_012962 glysoja_043665 glysoja_033952 glysoja_032337 glysoja_020845 glysoja_042577 glysoja_042407 glysoja_003473 glysoja_010372 glysoja_038982 glysoja_038857 glysoja_037238 glysoja_040719 glysoja_000878 glysoja_004413 glysoja_037387
glysoja_009248 glysoja_046843 glysoja_038690 glysoja_017342 glysoja_013317 glysoja_003723 glysoja_026336 glysoja_001235 glysoja_000242 glysoja_012521 glysoja_043848 glysoja_003371 glysoja_018080 glysoja_046540 glysoja_035913 glysoja_010498 glysoja_036765 glysoja_035897 glysoja_025648 glysoja_014305 glysoja_046831 glysoja_040694 glysoja_041598 glysoja_033609 glysoja_004940
glysoja_030078 glysoja_032780 glysoja_018125 glysoja_041827 glysoja_047932 glysoja_021868 glysoja_038329 glysoja_000536 glysoja_035078 glysoja_032862 glysoja_036176 glysoja_023374 glysoja_038695 glysoja_028684 glysoja_006148 glysoja_047972 glysoja_018309 glysoja_012325 glysoja_024906 glysoja_028944 glysoja_025285 glysoja_038427 glysoja_034947 glysoja_001539 glysoja_005486
glysoja_044413 glysoja_016273 glysoja_016471 glysoja_012629 glysoja_041238 glysoja_030911 glysoja_003192 glysoja_020600 glysoja_023117 glysoja_014412 glysoja_024857 glysoja_042996 glysoja_042374 glysoja_007446 glysoja_029585 glysoja_000360 glysoja_034350 glysoja_005860 glysoja_015738 glysoja_019380 glysoja_021438 glysoja_023208 glysoja_003005 glysoja_018703 glysoja_031616
glysoja_045109 glysoja_015181 glysoja_032853 glysoja_014572 glysoja_030623 glysoja_045970 glysoja_007525 glysoja_033565 glysoja_018637 glysoja_029193 glysoja_010920 glysoja_012395 glysoja_005028 glysoja_045492 glysoja_006929 glysoja_045530 glysoja_025686 glysoja_048499 glysoja_044093 glysoja_001747 glysoja_034079 glysoja_044869 glysoja_036597 glysoja_018746 glysoja_021792
glysoja_038945 glysoja_040396 glysoja_031370 glysoja_034484 glysoja_043219 glysoja_016943 glysoja_006237 glysoja_032208 glysoja_015237 glysoja_042745 glysoja_041212 glysoja_049814 glysoja_006553 glysoja_006832 glysoja_026912 glysoja_022777 glysoja_000982 glysoja_016947 glysoja_015304 glysoja_047830 glysoja_014157 glysoja_019636 glysoja_020591 glysoja_043626 glysoja_049321
glysoja_030474 glysoja_034872 glysoja_015348 glysoja_014488 glysoja_045784 glysoja_037271 glysoja_034362 glysoja_019265 glysoja_030684 glysoja_017862 glysoja_009519 glysoja_049211 glysoja_027507 glysoja_033459 glysoja_022191 glysoja_032339 glysoja_009112 glysoja_003691 glysoja_035729 glysoja_037503 glysoja_009481 glysoja_024589 glysoja_030407 glysoja_046134 glysoja_002562
glysoja_026478 glysoja_040404 glysoja_003387 glysoja_022869 glysoja_035748 glysoja_044171 glysoja_032272 glysoja_028058 glysoja_008935 glysoja_024953 glysoja_045504 glysoja_016215 glysoja_005091 glysoja_046102 glysoja_032374 glysoja_035591 glysoja_044841 glysoja_017118 glysoja_042758 glysoja_018038 glysoja_021328 glysoja_000172 glysoja_047917 glysoja_011633 glysoja_042252
glysoja_003837 glysoja_023516 glysoja_049938 glysoja_006014 glysoja_011813 glysoja_039620 glysoja_045882 glysoja_021553 glysoja_004256 glysoja_023179 glysoja_035710 glysoja_044802 glysoja_015697 glysoja_021270 glysoja_022502 glysoja_038876 glysoja_008835 glysoja_006956 glysoja_048599 glysoja_021210 glysoja_027884 glysoja_039927 glysoja_006909 glysoja_041755 glysoja_039105
glysoja_037635 glysoja_024984 glysoja_009896 glysoja_003142 glysoja_032254 glysoja_013091 glysoja_024154 glysoja_006841 glysoja_033069 glysoja_037353 glysoja_031977 glysoja_001178 glysoja_033330 glysoja_003153 glysoja_017028 glysoja_010667 glysoja_042847 glysoja_020812 glysoja_037803 glysoja_036386 glysoja_041762 glysoja_041233 glysoja_010822 glysoja_023046 glysoja_012948
glysoja_038565 glysoja_033620 glysoja_040257 glysoja_002622 glysoja_006712 glysoja_011820 glysoja_029730 glysoja_011590 glysoja_030872 glysoja_047067 glysoja_030118 glysoja_024025 glysoja_019546 glysoja_031439 glysoja_000549 glysoja_042892 glysoja_001276 glysoja_025041 glysoja_034444 glysoja_015105 glysoja_004302 glysoja_017257 glysoja_032825 glysoja_029925 glysoja_006673
glysoja_010453 glysoja_003973 glysoja_031194 glysoja_015652 glysoja_018517 glysoja_041678 glysoja_036764 glysoja_046319 glysoja_004556 glysoja_021074 glysoja_018811 glysoja_014523 glysoja_001657 glysoja_042510 glysoja_034232 glysoja_014346 glysoja_007822 glysoja_028317 glysoja_040228 glysoja_025704 glysoja_027499 glysoja_032798 glysoja_033802 glysoja_027255 glysoja_008387
glysoja_028036 glysoja_029640 glysoja_035524 glysoja_028447 glysoja_046015 glysoja_033342 glysoja_023968 glysoja_023292 glysoja_017339 glysoja_002847 glysoja_044075 glysoja_014614 glysoja_005272 glysoja_021257 glysoja_001839 glysoja_030937 glysoja_000110 glysoja_005303 glysoja_033677 glysoja_030343 glysoja_033080 glysoja_016819 glysoja_015097 glysoja_006456 glysoja_017353
glysoja_009241 glysoja_025077 glysoja_012749 glysoja_004544 glysoja_039763 glysoja_032179 glysoja_021219 glysoja_043520 glysoja_029338 glysoja_028700 glysoja_016027 glysoja_001429 glysoja_014599 glysoja_039997 glysoja_001601 glysoja_032694 glysoja_022697 glysoja_010412 glysoja_037025 glysoja_024610 glysoja_044190 glysoja_031836 glysoja_045150 glysoja_026605 glysoja_016976
glysoja_042991 glysoja_013391 glysoja_041968 glysoja_041971 glysoja_041163 glysoja_037852 glysoja_013781 glysoja_022628 glysoja_010397 glysoja_013000 glysoja_014503 glysoja_050230 glysoja_013801 glysoja_045312 glysoja_022446 glysoja_025618 glysoja_003265 glysoja_044153 glysoja_032897 glysoja_015432 glysoja_021900 glysoja_046426 glysoja_040545 glysoja_045908 glysoja_008465
glysoja_009362 glysoja_023487 glysoja_050279 glysoja_007638 glysoja_028201 glysoja_028226 glysoja_033851 glysoja_031461 glysoja_004101 glysoja_037550 glysoja_047707 glysoja_017133 glysoja_008678 glysoja_014984 glysoja_032855 glysoja_013869 glysoja_048393 glysoja_020915 glysoja_010979 glysoja_008463 glysoja_001924 glysoja_020979 glysoja_021712 glysoja_033844 glysoja_023768
glysoja_038333 glysoja_003750 glysoja_018200 glysoja_006816 glysoja_027667 glysoja_008663 glysoja_026587 glysoja_014270 glysoja_012850 glysoja_047065 glysoja_039994 glysoja_047607 glysoja_003092 glysoja_038011 glysoja_012244 glysoja_009160 glysoja_037102 glysoja_001257 glysoja_003650 glysoja_019502 glysoja_010426 glysoja_023096 glysoja_005832 glysoja_012829 glysoja_035494
glysoja_033254 glysoja_024269 glysoja_002532 glysoja_036634 glysoja_017606 glysoja_047981 glysoja_006016 glysoja_049841 glysoja_007215 glysoja_024236 glysoja_028345 glysoja_021550 glysoja_042786 glysoja_033418 glysoja_004475 glysoja_030465 glysoja_017324 glysoja_020508 glysoja_034656 glysoja_043658 glysoja_023124 glysoja_008072 glysoja_033442 glysoja_043119 glysoja_038151
glysoja_037729 glysoja_047443 glysoja_006470 glysoja_001815 glysoja_017184 glysoja_026660 glysoja_027346 glysoja_001879 glysoja_027468 glysoja_023106 glysoja_018976 glysoja_011988 glysoja_032821 glysoja_001587 glysoja_034294 glysoja_048171 glysoja_004769 glysoja_003028 glysoja_028129 glysoja_000078 glysoja_028272 glysoja_047245 glysoja_047385 glysoja_001435 glysoja_042581
glysoja_029977 glysoja_011559 glysoja_026037 glysoja_020068 glysoja_035725 glysoja_039118 glysoja_050332 glysoja_003465 glysoja_016320 glysoja_026069 glysoja_041353 glysoja_014147 glysoja_002780 glysoja_031735 glysoja_008358 glysoja_042328 glysoja_015979 glysoja_009483 glysoja_022742 glysoja_024182 glysoja_011977 glysoja_046050 glysoja_026147 glysoja_008310 glysoja_001305
glysoja_024259 glysoja_032479 glysoja_029141 glysoja_001408 glysoja_043583 glysoja_004587 glysoja_044940 glysoja_005009 glysoja_032304 glysoja_014753 glysoja_016541 glysoja_049146 glysoja_016659 glysoja_025429 glysoja_000850 glysoja_043230 glysoja_026901 glysoja_036575 glysoja_023175 glysoja_043196 glysoja_042702 glysoja_011770 glysoja_028362 glysoja_006060 glysoja_021861
glysoja_017601 glysoja_032696 glysoja_018520 glysoja_025945 glysoja_008249 glysoja_005730 glysoja_011555 glysoja_043436 glysoja_013086 glysoja_035533 glysoja_018231 glysoja_043056 glysoja_035841 glysoja_047486 glysoja_048614 glysoja_006466 glysoja_045991 glysoja_002873 glysoja_045486 glysoja_033414 glysoja_029891 glysoja_007437 glysoja_017362 glysoja_005422 glysoja_024853
glysoja_015525 glysoja_027789 glysoja_033465 glysoja_006542 glysoja_048843 glysoja_011037 glysoja_030969 glysoja_005463 glysoja_045747 glysoja_022196 glysoja_017309 glysoja_028269 glysoja_021917 glysoja_006668 glysoja_038637 glysoja_014459 glysoja_039090 glysoja_037356 glysoja_035439 glysoja_036910 glysoja_036427 glysoja_040673 glysoja_018297 glysoja_022643 glysoja_013784
glysoja_006670 glysoja_016966 glysoja_015657 glysoja_003279 glysoja_035201 glysoja_046801 glysoja_007244 glysoja_002784 glysoja_047843 glysoja_009855 glysoja_028546 glysoja_013264 glysoja_040190 glysoja_010922 glysoja_017129 glysoja_036199 glysoja_013166 glysoja_035334 glysoja_001736 glysoja_042084 glysoja_036737 glysoja_014188 glysoja_024501 glysoja_006628 glysoja_048668
glysoja_006759 glysoja_022640 glysoja_016975 glysoja_045063 glysoja_003071 glysoja_045913 glysoja_027729 glysoja_029430 glysoja_048365 glysoja_026457 glysoja_031734 glysoja_048765 glysoja_005991 glysoja_005381 glysoja_001162 glysoja_045579 glysoja_024913 glysoja_023862 glysoja_037776 glysoja_006576 glysoja_015484 glysoja_042357 glysoja_001600 glysoja_027303 glysoja_028186
glysoja_003021 glysoja_042982 glysoja_006473 glysoja_025544 glysoja_024029 glysoja_014566 glysoja_037823 glysoja_043322 glysoja_003867 glysoja_044022 glysoja_015571 glysoja_007474 glysoja_039651 glysoja_003336 glysoja_042740 glysoja_033435 glysoja_008885 glysoja_044366 glysoja_032258 glysoja_001546 glysoja_005471 glysoja_002033 glysoja_050144 glysoja_045053 glysoja_000092
glysoja_005132 glysoja_040797 glysoja_034463 glysoja_029583 glysoja_037978 glysoja_018023 glysoja_026897 glysoja_002740 glysoja_010874 glysoja_018002 glysoja_001919 glysoja_022173 glysoja_017292 glysoja_028421 glysoja_031824 glysoja_030416 glysoja_012722 glysoja_007837 glysoja_022636 glysoja_015360 glysoja_024218 glysoja_005897 glysoja_009206 glysoja_026950 glysoja_009638
glysoja_010744 glysoja_007941 glysoja_016464 glysoja_003390 glysoja_010473 glysoja_042468 glysoja_002611 glysoja_019703 glysoja_020781 glysoja_017897 glysoja_037966 glysoja_009839 glysoja_043016 glysoja_009458 glysoja_049302 glysoja_046246 glysoja_009702 glysoja_042710 glysoja_012958 glysoja_032805 glysoja_012581 glysoja_045459 glysoja_007998 glysoja_021697 glysoja_031061
glysoja_041825 glysoja_036250 glysoja_018533 glysoja_001799 glysoja_029018 glysoja_032465 glysoja_029038 glysoja_028519 glysoja_048532 glysoja_000566 glysoja_033757 glysoja_045429 glysoja_013615 glysoja_035015 glysoja_049512 glysoja_010648 glysoja_020493 glysoja_019120 glysoja_021128 glysoja_027727 glysoja_025692 glysoja_044318 glysoja_018688 glysoja_003936 glysoja_046880
glysoja_020788 glysoja_038880 glysoja_013680 glysoja_014601 glysoja_001792 glysoja_021182 glysoja_010573 glysoja_020268 glysoja_037197 glysoja_003711 glysoja_008201 glysoja_006134 glysoja_042528 glysoja_011225 glysoja_044439 glysoja_050088 glysoja_017163 glysoja_047317 glysoja_032256 glysoja_011256 glysoja_018024 glysoja_018621 glysoja_019573 glysoja_013262 glysoja_035214
glysoja_034062 glysoja_025018 glysoja_042803 glysoja_004404 glysoja_007657 glysoja_003500 glysoja_003825 glysoja_025557 glysoja_036337 glysoja_036179 glysoja_014306 glysoja_041440 glysoja_042633 glysoja_001399 glysoja_039618 glysoja_042597 glysoja_020926 glysoja_009252 glysoja_019980 glysoja_043106 glysoja_001978 glysoja_045824 glysoja_012676 glysoja_004946 glysoja_023494
glysoja_001248 glysoja_005529 glysoja_047407 glysoja_021784 glysoja_015961 glysoja_011051 glysoja_012239 glysoja_015778 glysoja_045570 glysoja_048761 glysoja_042833 glysoja_001373 glysoja_008650 glysoja_004072 glysoja_025397 glysoja_029546 glysoja_025495 glysoja_024533 glysoja_038419 glysoja_034199 glysoja_042493 glysoja_004078 glysoja_035857 glysoja_026488 glysoja_035022
glysoja_026803 glysoja_014553 glysoja_007943 glysoja_004008 glysoja_009527 glysoja_002309 glysoja_012836 glysoja_012004 glysoja_030036 glysoja_011381 glysoja_004021 glysoja_034186 glysoja_015141 glysoja_045746 glysoja_045451 glysoja_033377 glysoja_022197 glysoja_039744 glysoja_012054 glysoja_026075 glysoja_050227 glysoja_021425 glysoja_015911 glysoja_000648 glysoja_045792
glysoja_033957 glysoja_004429 glysoja_046018 glysoja_020283 glysoja_010264 glysoja_007844 glysoja_012882 glysoja_026945 glysoja_035099 glysoja_016235 glysoja_047258 glysoja_049157 glysoja_038926 glysoja_035241 glysoja_046894 glysoja_006642 glysoja_025775 glysoja_016332 glysoja_016657 glysoja_046460 glysoja_018925 glysoja_004025 glysoja_005880 glysoja_043146 glysoja_020763
glysoja_022085 glysoja_003713 glysoja_005702 glysoja_011643 glysoja_016865 glysoja_007782 glysoja_002778 glysoja_003443 glysoja_040452 glysoja_031604 glysoja_033105 glysoja_019852 glysoja_020065 glysoja_008196 glysoja_047066 glysoja_033190 glysoja_008100 glysoja_012237 glysoja_033115 glysoja_021853 glysoja_042220 glysoja_038854 glysoja_005552 glysoja_010066 glysoja_006687
glysoja_049926 glysoja_003577 glysoja_029780 glysoja_001564 glysoja_016168 glysoja_045798 glysoja_031279 glysoja_029192 glysoja_029246 glysoja_009326 glysoja_032507 glysoja_035543 glysoja_041490 glysoja_036746 glysoja_009863 glysoja_007432 glysoja_040364 glysoja_046251 glysoja_029217 glysoja_017295 glysoja_046544 glysoja_038268 glysoja_030899 glysoja_031759 glysoja_047978
glysoja_014868 glysoja_030418 glysoja_048113 glysoja_041078 glysoja_001669 glysoja_007046 glysoja_040897 glysoja_001779 glysoja_047390 glysoja_018969 glysoja_004175 glysoja_015750 glysoja_040281 glysoja_039752 glysoja_025722 glysoja_037710 glysoja_021905 glysoja_028633 glysoja_020048 glysoja_019769 glysoja_004066 glysoja_004391 glysoja_042116 glysoja_037760 glysoja_044848
glysoja_036710 glysoja_036611 glysoja_045503 glysoja_045407 glysoja_003822 glysoja_025367 glysoja_035016 glysoja_044999 glysoja_023120 glysoja_042520 glysoja_044748 glysoja_028760 glysoja_020311 glysoja_000564 glysoja_035535 glysoja_023265 glysoja_026951 glysoja_003826 glysoja_020150 glysoja_013457 glysoja_039287 glysoja_038633 glysoja_011520 glysoja_041333 glysoja_040021
glysoja_011261 glysoja_042245 glysoja_021795 glysoja_024374 glysoja_039023 glysoja_019450 glysoja_039860 glysoja_002678 glysoja_039141 glysoja_008767 glysoja_014044 glysoja_006122 glysoja_046951 glysoja_038503 glysoja_005510 glysoja_013769 glysoja_036992 glysoja_025854 glysoja_047771 glysoja_049798 glysoja_012022 glysoja_035245 glysoja_003746 glysoja_023634 glysoja_026992
glysoja_009132 glysoja_015491 glysoja_027927 glysoja_039937 glysoja_021170 glysoja_013898 glysoja_034267 glysoja_024157 glysoja_007894 glysoja_017870 glysoja_034307 glysoja_002367 glysoja_036831 glysoja_025107 glysoja_032498 glysoja_025646 glysoja_003671 glysoja_028618 glysoja_025665 glysoja_002522 glysoja_028118 glysoja_023459 glysoja_031467 glysoja_039809 glysoja_038900
glysoja_029457 glysoja_013527 glysoja_004010 glysoja_019768 glysoja_001132 glysoja_048264 glysoja_015439 glysoja_039029 glysoja_007139 glysoja_024335 glysoja_001343 glysoja_027291 glysoja_032135 glysoja_042943 glysoja_035347 glysoja_007717 glysoja_022058 glysoja_045906 glysoja_028752 glysoja_034577 glysoja_000325 glysoja_012433 glysoja_036212 glysoja_007912 glysoja_023788
glysoja_018699 glysoja_008846 glysoja_020399 glysoja_002569 glysoja_039733 glysoja_047144 glysoja_041812 glysoja_021169 glysoja_048372 glysoja_050142 glysoja_046756 glysoja_025759 glysoja_011989 glysoja_018025 glysoja_035581 glysoja_046940 glysoja_036394 glysoja_023680 glysoja_021082 glysoja_001733 glysoja_014538 glysoja_047350 glysoja_008936 glysoja_037082 glysoja_031401
glysoja_008806 glysoja_042784 glysoja_015142 glysoja_001717 glysoja_049225 glysoja_018848 glysoja_028069 glysoja_040299 glysoja_030746 glysoja_020686 glysoja_009719 glysoja_049422 glysoja_035551 glysoja_006922 glysoja_034321 glysoja_028844 glysoja_031145 glysoja_016704 glysoja_035930 glysoja_039725 glysoja_035006 glysoja_011355 glysoja_016761 glysoja_022332 glysoja_042331
glysoja_013248 glysoja_041183 glysoja_030670 glysoja_030178 glysoja_015071 glysoja_024393 glysoja_017471 glysoja_015333 glysoja_002128 glysoja_032792 glysoja_038043 glysoja_022571 glysoja_011629 glysoja_023450 glysoja_027752 glysoja_009116 glysoja_024014 glysoja_029756 glysoja_029740 glysoja_000893 glysoja_014977 glysoja_039242 glysoja_032989 glysoja_031600 glysoja_034661
glysoja_033993 glysoja_035943 glysoja_018996 glysoja_017354 glysoja_013080 glysoja_040957 glysoja_027700 glysoja_000645 glysoja_003910 glysoja_043778 glysoja_015018 glysoja_026687 glysoja_045229 glysoja_036100 glysoja_004569 glysoja_031552 glysoja_007390 glysoja_022634 glysoja_010793 glysoja_006372 glysoja_043685 glysoja_006427 glysoja_001024 glysoja_012241 glysoja_014345
glysoja_037927 glysoja_039841 glysoja_031517 glysoja_039843 glysoja_039459 glysoja_019965 glysoja_044182 glysoja_042487 glysoja_039861 glysoja_026920 glysoja_010075 glysoja_015751 glysoja_009148 glysoja_043893 glysoja_006337 glysoja_005949 glysoja_021393 glysoja_006413 glysoja_006227 glysoja_037769 glysoja_036875 glysoja_014792 glysoja_011737 glysoja_019978 glysoja_040624
glysoja_017463 glysoja_027334 glysoja_027736 glysoja_020821 glysoja_043623 glysoja_003733 glysoja_035026 glysoja_020220 glysoja_049912 glysoja_010090 glysoja_025395 glysoja_029294 glysoja_037671 glysoja_025929 glysoja_007045 glysoja_013492 glysoja_021999 glysoja_014781 glysoja_022684 glysoja_044126 glysoja_021507 glysoja_023870 glysoja_037517 glysoja_034545 glysoja_013306
glysoja_015987 glysoja_004701 glysoja_038028 glysoja_019172 glysoja_037690 glysoja_012185 glysoja_025607 glysoja_016713 glysoja_016676 glysoja_007984 glysoja_014837 glysoja_027121 glysoja_005077 glysoja_042122 glysoja_046716 glysoja_031037 glysoja_042753 glysoja_041359 glysoja_027326 glysoja_034632 glysoja_009856 glysoja_034733 glysoja_019501 glysoja_004512 glysoja_036327
glysoja_006491 glysoja_038022 glysoja_008579 glysoja_007864 glysoja_042823 glysoja_032484 glysoja_025533 glysoja_015988 glysoja_001320 glysoja_043515 glysoja_044115 glysoja_030244 glysoja_036234 glysoja_033812 glysoja_019299 glysoja_047496 glysoja_042017 glysoja_021208 glysoja_005629 glysoja_010996 glysoja_045371 glysoja_008614 glysoja_024285 glysoja_036868 glysoja_018819
glysoja_030034 glysoja_001174 glysoja_050084 glysoja_039991 glysoja_035198 glysoja_000234 glysoja_035118 glysoja_028157 glysoja_040320 glysoja_016550 glysoja_026045 glysoja_017975 glysoja_033558 glysoja_000476 glysoja_048465 glysoja_046518 glysoja_016640 glysoja_015605 glysoja_039836 glysoja_039934 glysoja_000813 glysoja_028062 glysoja_039061 glysoja_033231 glysoja_027069
glysoja_020656 glysoja_045179 glysoja_049419 glysoja_026416 glysoja_018248 glysoja_034936 glysoja_000882 glysoja_027824 glysoja_016850 glysoja_040472 glysoja_009465 glysoja_020906 glysoja_022340 glysoja_033006 glysoja_027525 glysoja_024169 glysoja_010988 glysoja_041977 glysoja_028330 glysoja_026434 glysoja_030256 glysoja_034417 glysoja_008256 glysoja_034869 glysoja_049782
glysoja_027125 glysoja_013797 glysoja_029989 glysoja_037481 glysoja_034951 glysoja_013044 glysoja_019105 glysoja_010312 glysoja_029310 glysoja_005491 glysoja_037222 glysoja_024379 glysoja_012868 glysoja_034554 glysoja_012093 glysoja_022198 glysoja_036376 glysoja_033976 glysoja_028504 glysoja_013418 glysoja_035263 glysoja_002945 glysoja_039552 glysoja_047312 glysoja_020955
glysoja_020951 glysoja_032318 glysoja_005112 glysoja_042185 glysoja_024037 glysoja_010420 glysoja_005135 glysoja_000803 glysoja_012131 glysoja_041792 glysoja_001967 glysoja_016022 glysoja_034277 glysoja_003225 glysoja_033749 glysoja_002843 glysoja_037846 glysoja_044959 glysoja_006907 glysoja_035458 glysoja_020925 glysoja_034694 glysoja_005834 glysoja_004601 glysoja_019798
glysoja_018513 glysoja_015934 glysoja_000033 glysoja_032249 glysoja_007120 glysoja_012363 glysoja_041597 glysoja_027836 glysoja_015374 glysoja_016643 glysoja_047663 glysoja_041297 glysoja_047412 glysoja_019197 glysoja_000307 glysoja_001549 glysoja_014422 glysoja_039527 glysoja_043716 glysoja_023189 glysoja_023271 glysoja_044977 glysoja_010579 glysoja_027726 glysoja_007317
glysoja_033128 glysoja_037784 glysoja_015679 glysoja_002393 glysoja_026297 glysoja_032991 glysoja_024175 glysoja_000975 glysoja_048606 glysoja_033322 glysoja_021869 glysoja_018802 glysoja_046673 glysoja_046306 glysoja_031513 glysoja_037914 glysoja_020320 glysoja_024380 glysoja_001630 glysoja_041214 glysoja_046676 glysoja_000749 glysoja_023156 glysoja_024618 glysoja_004095
glysoja_009443 glysoja_035052 glysoja_009851 glysoja_025687 glysoja_018378 glysoja_044671 glysoja_038642 glysoja_043284 glysoja_034123 glysoja_033941 glysoja_009214 glysoja_010104 glysoja_022667 glysoja_008654 glysoja_036436 glysoja_002877 glysoja_035641 glysoja_015530 glysoja_001139 glysoja_049402 glysoja_011238 glysoja_044701 glysoja_026458 glysoja_026411 glysoja_046539
glysoja_023174 glysoja_047631 glysoja_027552 glysoja_022471 glysoja_046484 glysoja_038172 glysoja_049176 glysoja_030771 glysoja_040345 glysoja_035121 glysoja_025732 glysoja_032146 glysoja_028954 glysoja_032285 glysoja_022403 glysoja_040052 glysoja_008574 glysoja_004633 glysoja_050269 glysoja_044580 glysoja_031876 glysoja_016501 glysoja_028450 glysoja_032125 glysoja_050241
glysoja_029100 glysoja_031451 glysoja_033084 glysoja_037370 glysoja_035545 glysoja_045105 glysoja_021391 glysoja_035926 glysoja_022092 glysoja_022764 glysoja_021962 glysoja_021066 glysoja_038727 glysoja_033633 glysoja_037698 glysoja_009030 glysoja_027660 glysoja_010217 glysoja_022004 glysoja_049103 glysoja_048636 glysoja_024084 glysoja_045016 glysoja_040917 glysoja_018482
glysoja_029482 glysoja_005606 glysoja_029205 glysoja_012078 glysoja_008104 glysoja_019377 glysoja_012000 glysoja_024698 glysoja_038663 glysoja_045479 glysoja_019539 glysoja_016808 glysoja_026959 glysoja_024007 glysoja_043449 glysoja_005264 glysoja_000171 glysoja_034996 glysoja_040923 glysoja_006685 glysoja_027306 glysoja_021287 glysoja_037432 glysoja_017408 glysoja_037282
glysoja_014774 glysoja_011612 glysoja_031503 glysoja_042589 glysoja_025667 glysoja_028029 glysoja_046008 glysoja_037389 glysoja_007088 glysoja_034898 glysoja_031132 glysoja_035557 glysoja_011968 glysoja_006996 glysoja_025545 glysoja_041341 glysoja_035791 glysoja_004807 glysoja_037423 glysoja_041239 glysoja_007233 glysoja_032637 glysoja_012771 glysoja_009094 glysoja_018404
glysoja_043986 glysoja_024570 glysoja_049929 glysoja_024195 glysoja_039917 glysoja_008863 glysoja_004941 glysoja_023559 glysoja_046190 glysoja_035867 glysoja_032251 glysoja_000987 glysoja_026563 glysoja_023532 glysoja_013524 glysoja_043970 glysoja_019476 glysoja_015012 glysoja_028596 glysoja_043061 glysoja_006876 glysoja_046597 glysoja_018230 glysoja_040158 glysoja_045719
glysoja_044947 glysoja_006870 glysoja_020491 glysoja_013864 glysoja_015569 glysoja_040911 glysoja_019895 glysoja_030447 glysoja_024961 glysoja_004347 glysoja_014215 glysoja_029052 glysoja_019669 glysoja_031123 glysoja_049874 glysoja_039662 glysoja_024564 glysoja_028867 glysoja_013054 glysoja_023423 glysoja_007056 glysoja_028513 glysoja_045094 glysoja_004733 glysoja_027557

Regulon: glysoja_023129 targets
